Organism: Glycomyces terrestris. Proteins placed by automatic annotation (unreviewed entries).

Member: aconitate hydratase (EC 4.2.1.3). Genes: acnA (EIW28_03610, A0A426V5Q8)
  citrate = D-threo-isocitrate [RHEA:10336]
Member: methylisocitrate lyase (EC 4.1.3.30). Genes: prpB (EIW28_13610, A0A426UYR8)
  (2S,3R)-3-hydroxybutane-1,2,3-tricarboxylate = pyruvate + succinate [RHEA:16809]
Member: 3-isopropylmalate dehydratase (EC 4.2.1.33). Genes: leuC (EIW28_06320, A0A426UZZ1)
  (2R,3S)-3-isopropylmalate = (2S)-2-isopropylmalate [RHEA:32287]

Pathway: propanoate degradation (organic acid metabolism) in Glycomyces terrestris.
